Lysine degradation - Pseudomonas anuradhapurensis
KEGG pathway panh00310
Organism: Pseudomonas anuradhapurensis (Prokaryotes > Bacteria > other Gammaproteobacteria > Pseudomonas)
Genes are placed on KEGG's reference pathway by orthology. The organism may not use every step.
Class: Metabolism > Amino acid metabolism

Lysine degradation, bacteria, L-lysine => glutarate => succinate/acetyl-CoA (module M00957, complete in this genome):
1. L-Lysine => 5-Aminopentanamide. L-Lysine + Oxygen <=> 5-Aminopentanamide + CO2 + H2O (R00449, EC 1.13.12.2). Catalysed by lysine 2-monooxygenase: HU763_001780.
2. 5-Aminopentanamide => 5-Aminopentanoate. 5-Aminopentanamide + H2O <=> 5-Aminopentanoate + Ammonia (R02273, EC 3.5.1.30). Catalysed by 5-aminopentanamidase: HU763_001775.
3. 5-Aminopentanoate <=> 5-Oxopentanoate. 5-Aminopentanoate + 2-Oxoglutarate <=> 5-Oxopentanoate + L-Glutamate (R02274, EC 2.6.1.48). Catalysed by 5-aminovalerate/4-aminobutyrate aminotransferase: gabT (HU763_000970).
4. 5-Oxopentanoate <=> Glutarate. 5-Oxopentanoate + NAD+ + H2O <=> Glutarate + NADH + H+ (R02401, EC 1.2.1.20). Catalysed by succinate-semialdehyde dehydrogenase / glutarate-semialdehyde dehydrogenase: gabD (HU763_000965).
5. Glutarate + 2-Oxoglutarate => (S)-2-Hydroxyglutarate + Succinate. Glutarate + 2-Oxoglutarate + Oxygen <=> (S)-2-Hydroxyglutarate + Succinate + CO2 (R12216, EC 1.14.11.64). Catalysed by glutarate dioxygenase: csiD (HU763_011575).
6. (S)-2-Hydroxyglutarate => 2-Oxoglutarate. (S)-2-Hydroxyglutarate + Quinone <=> 2-Oxoglutarate + Hydroquinone (R12217, EC 1.1.5.13). Catalysed by (S)-2-hydroxyglutarate dehydrogenase: lhgO (HU763_011580).
7. From the product of step 4: Glutarate => Glutaryl-CoA. Glutarate + Succinyl-CoA <=> Glutaryl-CoA + Succinate (R13035, EC 2.8.3.-). Catalysed by glutaryl-CoA transferase: HU763_000610.
8. Glutaryl-CoA => Crotonoyl-CoA. Glutaryl-CoA + Electron-transferring flavoprotein <=> Crotonoyl-CoA + Reduced electron-transferring flavoprotein + CO2 (R02488, EC 1.3.8.6). Catalysed by glutaryl-CoA dehydrogenase: HU763_000605.
9. Crotonoyl-CoA => (S)-3-Hydroxybutanoyl-CoA. (S)-3-Hydroxybutanoyl-CoA <=> Crotonoyl-CoA + H2O (R03026, EC 4.2.1.17). Catalysed by enoyl-CoA hydratase: HU763_012610, HU763_009120; 3-hydroxyacyl-CoA dehydrogenase / enoyl-CoA hydratase / 3-hydroxybutyryl-CoA epimerase / enoyl-CoA isomerase: fadB (HU763_008665).
10. (S)-3-Hydroxybutanoyl-CoA <=> Acetoacetyl-CoA. (S)-3-Hydroxybutanoyl-CoA + NAD+ <=> Acetoacetyl-CoA + NADH + H+ (R01975, EC 1.1.1.35). Catalysed by 3-hydroxyacyl-CoA dehydrogenase / enoyl-CoA hydratase / 3-hydroxybutyryl-CoA epimerase / enoyl-CoA isomerase: fadB.
11. Acetoacetyl-CoA => Acetyl-CoA. 2 Acetyl-CoA <=> CoA + Acetoacetyl-CoA (R00238, EC 2.3.1.9). Catalysed by acetyl-CoA C-acetyltransferase: HU763_003060, HU763_009110, HU763_010435, HU763_020625.

Lysine degradation, bacteria, L-lysine => D-lysine => succinate (module M00960, complete in this genome):
1. L-Lysine <=> D-Lysine (R00460, EC 5.1.1.10). Catalysed by amino-acid racemase: alr (HU763_004370), alr (HU763_010535).
2. D-Lysine <=> 6-Amino-2-oxohexanoate (R13034). Catalysed by D-lysine oxidase: HU763_013495.
3. 6-Amino-2-oxohexanoate => Delta1-Piperideine-2-carboxylate. 6-Amino-2-oxohexanoate <=> Delta1-Piperideine-2-carboxylate + H2O (R04175). Non-enzymatic.
4. Delta1-Piperideine-2-carboxylate => L-Pipecolate. L-Pipecolate + NADP+ <=> Delta1-Piperideine-2-carboxylate + NADPH + H+ (R02203, EC 1.5.1.21). Catalysed by delta1-piperideine-2-carboxylate reductase: HU763_013470.
5. L-Pipecolate => (S)-2,3,4,5-Tetrahydropyridine-2-carboxylate. (S)-2,3,4,5-Tetrahydropyridine-2-carboxylate <=> L-Pipecolate (R08414). Catalysed by L-pipecolate oxidase: HU763_023870.
6. (S)-2,3,4,5-Tetrahydropyridine-2-carboxylate => L-2-Aminoadipate 6-semialdehyde. Reaction R02317. No gene is listed for this step.
7. L-2-Aminoadipate 6-semialdehyde <=> L-2-Aminoadipate (R13037). Catalysed by L-aminoadipate-semialdehyde dehydrogenase: HU763_023875.
8. L-2-Aminoadipate <=> 2-Oxoadipate. L-2-Aminoadipate + 2-Oxoglutarate <=> 2-Oxoadipate + L-Glutamate (R01939, EC 2.6.1.39). Catalysed by 2-aminoadipate transaminase: HU763_015855.
9. 2-Oxoadipate => (R)-2-Hydroxyglutarate. 2-Oxoadipate + Oxygen <=> (R)-2-Hydroxyglutarate + CO2 (R13011, EC 1.13.11.93). Catalysed by 2-oxoadipate dioxygenase/decarboxylase: HU763_023885.
10. (R)-2-Hydroxyglutarate <=> 2-Oxoglutarate (R13036, EC 1.1.-.-). Catalysed by (R)-2-hydroxyglutarate dehydrogenase: HU763_017420.
11. 2-Oxoglutarate => Succinate. Reaction R12216 (csiD), as in step 5 of module M00957.

Further reactions:
  [Dihydrolipoyllysine-residue succinyltransferase] S-glutaryldihydrolipoyllysine => Glutaryl-CoA. Glutaryl-CoA + Enzyme N6-(dihydrolipoyl)lysine <=> CoA + [Dihydrolipoyllysine-residue succinyltransferase] S-glutaryldihydrolipoyllysine (R02571, EC 2.3.1.61). Catalysed by 2-oxoglutarate dehydrogenase E2 component (dihydrolipoamide succinyltransferase): odhB (HU763_016260).
  Enzyme N6-(dihydrolipoyl)lysine => Enzyme N6-(lipoyl)lysine. Enzyme N6-(dihydrolipoyl)lysine + NAD+ <=> Enzyme N6-(lipoyl)lysine + NADH + H+ (R07618, EC 1.8.1.4). Catalysed by dihydrolipoyl dehydrogenase: lpdA (HU763_016255), lpdA (HU763_017265), lpdA (HU763_024460).
  5-Aminopentanal => 5-Aminopentanoate. 5-Aminopentanal + NAD+ + H2O <=> 5-Aminopentanoate + NADH + H+ (R12215, EC 1.2.1.19). Catalysed by aminobutyraldehyde dehydrogenase: HU763_005545.

Modules complete in this genome:
  Lysine degradation, bacteria, L-lysine => glutarate => succinate/acetyl-CoA (M00957)
  Lysine degradation, bacteria, L-lysine => D-lysine => succinate (M00960)
